One subsystem of EMBL GEMs Pseudomonas formosensis JCM 18415, a genome-scale metabolic model of Pseudomonas formosensis JCM 18415: 10 reactions and 11 genes.
The model file names no subsystems; reactions are grouped by the subsystem or pathway that their identifiers have in BiGG, VMH, KEGG or MetaCyc, so a group may be only a fragment of its pathway.

1. Phosphoribosylpyrophosphate synthetase, EC 2.7.6.1
   ATP + Alpha-D-Ribose 5-phosphate <-> AMP + H+ + 5-Phospho-alpha-D-ribose 1-diphosphate  (cytosol)
   Genes: WP_090535778.1

2. ATP phosphoribosyltransferase, EC 2.4.2.17
   ATP + 5-Phospho-alpha-D-ribose 1-diphosphate -> Diphosphate + 1-(5-Phosphoribosyl)-ATP  (cytosol)
   Genes: WP_090535988.1

3. Phosphoribosyl-ATP pyrophosphatase, EC 3.6.1.31
   H2O + 1-(5-Phosphoribosyl)-ATP -> H+ + Diphosphate + 1-(5-Phosphoribosyl)-AMP  (cytosol)
   Genes: WP_090540126.1

4. Phosphoribosyl-AMP cyclohydrolase, EC 3.5.4.19
   H2O + 1-(5-Phosphoribosyl)-AMP -> 1-(5-Phosphoribosyl)-5-[(5-phosphoribosylamino)methylideneamino]imidazole-4-carboxamide  (cytosol)
   Genes: WP_090540271.1

5. 1-(5-phosphoribosyl)-5-[(5-phosphoribosylamino)methylideneamino)imidazole-4-carboxamide isomerase, EC 5.3.1.16
   1-(5-Phosphoribosyl)-5-[(5-phosphoribosylamino)methylideneamino]imidazole-4-carboxamide <-> 5-[(5-phospho-1-deoxyribulos-1-ylamino)methylideneamino]-1-(5-phosphoribosyl)imidazole-4-carboxamide  (cytosol)
   Genes: WP_090538811.1

6. Imidazole-glycerol-3-phosphate synthase, EC 4.1.3.-
   L-Glutamine + 5-[(5-phospho-1-deoxyribulos-1-ylamino)methylideneamino]-1-(5-phosphoribosyl)imidazole-4-carboxamide -> 5-Amino-1-(5-Phospho-D-ribosyl)imidazole-4-carboxamide + D-erythro-1-(Imidazol-4-yl)glycerol 3-phosphate + L-Glutamate + H+  (cytosol)
   Genes: WP_090538810.1 and WP_090538812.1

7. Imidazoleglycerol-phosphate dehydratase, EC 4.2.1.19
   D-erythro-1-(Imidazol-4-yl)glycerol 3-phosphate -> H2O + 3-(Imidazol-4-yl)-2-oxopropyl phosphate  (cytosol)
   Genes: WP_090538809.1

8. Histidinol-phosphate transaminase, EC 2.6.1.9
   L-Glutamate + 3-(Imidazol-4-yl)-2-oxopropyl phosphate -> 2-Oxoglutarate + L-Histidinol phosphate  (cytosol)
   Genes: WP_090535991.1

9. Histidinol-phosphatase, EC 3.1.3.15
   H2O + L-Histidinol phosphate -> L-Histidinol + Phosphate  (cytosol)
   Genes: WP_090539496.1

10. Histidinol dehydrogenase, EC 1.1.1.23
   H2O + L-Histidinol + 2 NAD+ -> 3 H+ + L-Histidine + 2 NADH  (cytosol)
   Genes: WP_090535989.1

Subsystem: Histidine metabolism